Carbohydrate-active enzymes of one genome, by CAZy family (locus or protein name [GenBank protein]).
Glycoside Hydrolases (GH) in 14 proteins; GlycosylTransferases (GT) in 39 proteins; Carbohydrate Esterases (CE) in 3 proteins; Carbohydrate-Binding Modules (CBM) in 7 proteins

GH2 (1): ACQP4T_05140 [XTL90588.1]
GH3 (1): ACQP4T_05955 (NagZ) [XTL88729.1]
GH20 (1): ACQP4T_05855 [XTL88711.1]
GH23 (4): ACQP4T_03340 [XTL90262.1]; ACQP4T_07270 (MltF) [XTL88967.1]; ACQP4T_08525 (MltC) [XTL89190.1]; ACQP4T_05360 [XTL88617.1]
GH32 (1): ACQP4T_11000 [XTL89624.1]
GH77 (1): ACQP4T_06570 (MalQ) [XTL88843.1]
GH102 (1): ACQP4T_04240 (MltA) [XTL90421.1]
GH103 (1): ACQP4T_03130 [XTL90225.1]
GT2 (10): ACQP4T_09375 [XTL89348.1]; ACQP4T_08140 [XTL89121.1]; ACQP4T_05520 [XTL88648.1]; ACQP4T_00265 [XTL89687.1]; ACQP4T_05525 [XTL88649.1]; ACQP4T_07840 [XTL89068.1]; ACQP4T_07830 [XTL89066.1]; ACQP4T_07850 [XTL89070.1]; ACQP4T_02205 [XTL90055.1]; ACQP4T_10450 (PgaC) [XTL89525.1]
GT4 (1): ACQP4T_09105 [XTL89297.1]
GT5 (1): ACQP4T_01850 (GlgA) [XTL89986.1]
GT9 (5): ACQP4T_05065 [XTL90574.1]; ACQP4T_07540 (RfaC) [XTL89010.1]; ACQP4T_00965 [XTL89821.1]; ACQP4T_07545 (WaaF) [XTL89011.1]; ACQP4T_02215 [XTL90057.1]
GT19 (1): ACQP4T_00035 (LpxB) [XTL89642.1]
GT25 (2): ACQP4T_05535 [XTL88651.1]; ACQP4T_05070 [XTL90575.1]
GT26 (1): ACQP4T_09560 (WecG) [XTL89379.1]
GT28 (1): ACQP4T_00090 (MurG) [XTL89653.1]
GT30 (1): ACQP4T_06055 (WaaA) [XTL88748.1]
GT32 (1): ACQP4T_10140 [XTL89470.1]
GT35 (2): ACQP4T_06530 (GlgP) [XTL88835.1]; ACQP4T_01855 [XTL89987.1]
GT41 (1): ACQP4T_09100 [XTL89296.1]
GT51 (3): ACQP4T_08050 (MrcB) [XTL89107.1]; ACQP4T_02500 (MtgA) [XTL90113.1]; ACQP4T_01010 [XTL89830.1]
GT56 (1): ACQP4T_09550 [XTL89377.1]
GT107+GT107 (1): ACQP4T_08780 [XTL89238.1]
GT111 (1): ACQP4T_07825 [XTL89065.1]
GT119 (2): ACQP4T_00085 (FtsW) [XTL89652.1]; ACQP4T_09285 (RodA) [XTL89330.1]
GT120 (1): ACQP4T_09555 (WzyE) [XTL89378.1]
GT121 (1): ACQP4T_06050 [XTL88747.1]
GT129 (1): ACQP4T_05530 [XTL88650.1]
GTnc (1): ACQP4T_05075 [XTL90576.1]
CE4+GH153 (1): ACQP4T_10445 (PgaB) [XTL89524.1]
CE9 (1): ACQP4T_08395 (NagA) [XTL89171.1]
CE11 (1): ACQP4T_00120 (LpxC) [XTL89659.1]
CBM13 (1): ACQP4T_10570 [XTL89548.1]
CBM48+GH13 (2): ACQP4T_01840 (GlgX) [XTL89984.1]; ACQP4T_01835 (GlgB) [XTL89983.1]
CBM50 (4): ACQP4T_06075 [XTL88752.1]; ACQP4T_10480 [XTL89531.1]; ACQP4T_10490 (NlpD) [XTL89533.1]; ACQP4T_09825 (LysM) [XTL89417.1]

This is Actinobacillus pleuropneumoniae A05-0565-2.